Glutathione biosynthesis in Acinetobacter baumannii AB0057

Class: Sulfur metabolism. Proteins placed by automatic annotation (unreviewed entries).

Sub-pathway: glutathione from L-cysteine and L-glutamate
Step 1 of 2: glutamate--cysteine ligase (EC 6.3.2.2). Genes: gshA (AB57_3819, A0A7U3Y9R8)
  L-cysteine + L-glutamate + ATP = gamma-L-glutamyl-L-cysteine + ADP + phosphate + H(+) [RHEA:13285]
Step 2 of 2: glutathione synthase (EC 6.3.2.3). Genes: gshB (AB57_3788, A0A7U3Y9V7)
  gamma-L-glutamyl-L-cysteine + glycine + ATP = glutathione + ADP + phosphate + H(+) [RHEA:13557]
